S-adenosylmethioninamine biosynthesis in Paenibacillus rhizovicinus

Class: Amine and polyamine biosynthesis. Proteins placed by automatic annotation (unreviewed entries).

Sub-pathway: S-adenosylmethioninamine from S-adenosyl-L-methionine
Step 1 of 1: adenosylmethionine decarboxylase (EC 4.1.1.50). Genes: speH (GZH47_27365, A0A6C0P724), speD (GZH47_29175, A0A6C0P7V6)
  S-adenosyl-L-methionine + H(+) = S-adenosyl 3-(methylsulfanyl)propylamine + CO2 [RHEA:15981]
